A KEGG organism pathway
Organism: Leopardus geoffroyi (Geoffroy's cat) (Eukaryotes > Animals > Mammals > Carnivora)
Derived from the reference map by orthology, which does not show that the pathway is active here.

Interactions and regulation (reference wiring, genes placed by orthology):
* Key: -> activation, -| inhibition, => induced expression, =| repressed expression, --- binding, -+- dissociation, ..> indirect effect, -/- lost interaction, ... state change.
* Retinoate/9-cis-Retinoic acid -/- the complex of RARB + RXRA/RXRB/RXRG
* the complex of RASSF1 + RASSF5 -/- STK4
* 123593681 [CDKN2A] -/- the complex of CDK4/CDK6 + CCND1
* the complex of CDK4/CDK6 + CCND1 phosphorylates RB1
* KRAS -> RASSF1; PIK3CD group (PIK3CD, PIK3CA, PIK3CB, PIK3R1, PIK3R2, 123597809 [PIK3R1_2_3]); BRAF/RAF1/ARAF
* RASSF1 --- RASSF5
* RASSF1 -/- CCND1
* PIK3CD group -> Phosphatidylinositol-3,4,5-trisphosphate
* Phosphatidylinositol-3,4,5-trisphosphate -> AKT2/AKT1/AKT3; PDPK1
* PDPK1 -> AKT2/AKT1/AKT3 (phosphorylation)
* AKT2/AKT1/AKT3 -| BAD; CASP9; FOXO3 (phosphorylation)
* BRAF/RAF1/ARAF -> MAP2K1/MAP2K2 (phosphorylation)
* MAP2K1/MAP2K2 -> MAPK1/MAPK3 (phosphorylation)
* MAPK1/MAPK3 => CCND1
* E2F1/E2F2/E2F3 -+- RB1
* EGF -> EGFR; ERBB2
* ERBB2 -> GRB2; PIK3CD/PIK3CA/PIK3CB
* ERBB2 -> PLCG1/PLCG2 (phosphorylation)
* GRB2 -> SOS1/SOS2
* SOS1/SOS2 -> HRAS/KRAS/NRAS
* HRAS/KRAS/NRAS -> BRAF/RAF1/ARAF
* PLCG1/PLCG2 -> Calcium cation; Diacylglycerol
* Diacylglycerol -> PRKCA/PRKCB/PRKCG
* PRKCA/PRKCB/PRKCG -> BRAF/RAF1/ARAF
* Calcium cation -> PRKCA/PRKCB/PRKCG
* PIK3CD/PIK3CA/PIK3CB -> Phosphatidylinositol-3,4,5-trisphosphate
* EGFR -> GRB2; PIK3CD/PIK3CA/PIK3CB
* EGFR -> PLCG1/PLCG2 (phosphorylation)
* TGFA -> EGFR; ERBB2
* HGF -> MET
* MET -> GRB2; PIK3CD/PIK3CA/PIK3CB
* TP53 -/- CDKN1A; GADD45G/GADD45A/GADD45B; BAX; BAK1; DDB2; POLK
* ALK -> PIK3CD/PIK3CA/PIK3CB; JAK3
* ALK -> HRAS/KRAS/NRAS (indirect effect)
* JAK3 -> STAT3/STAT5B/123603732 [STAT5A] (phosphorylation)
* KIF5A group (KIF5A, KIF5B, KIF5C, RET) is linked to HRAS/KRAS/NRAS (relation type not given)

Genes:
* PIK3CD (123599786): phosphatidylinositol-4,5-bisphosphate 3-kinase catalytic subunit alpha/beta/delta [K00922; EC 2.7.1.153]
* PIK3CA (123611221): phosphatidylinositol-4,5-bisphosphate 3-kinase catalytic subunit alpha/beta/delta [K00922; EC 2.7.1.153]
* PIK3CB (123611503): phosphatidylinositol-4,5-bisphosphate 3-kinase catalytic subunit alpha/beta/delta [K00922; EC 2.7.1.153]
* PLCG1 (123580203): phosphatidylinositol phospholipase C, gamma-1 [K01116; EC 3.1.4.11]
* FHIT (123607515): bis(5'-adenosyl)-triphosphatase [K01522; EC 3.6.1.29]
* CDK4 (123591923): cyclin-dependent kinase 4 [K02089; EC 2.7.11.22]
* CDK6 (123606425): cyclin-dependent kinase 6 [K02091; EC 2.7.11.22]
* BAD (123601897): Bcl-2-antagonist of cell death [K02158]
* BAX (123578070): apoptosis regulator BAX [K02159]
* 123597809: phosphoinositide-3-kinase regulatory subunit alpha/beta/delta [K02649]
* PIK3R1 (123606583): phosphoinositide-3-kinase regulatory subunit alpha/beta/delta [K02649]
* PIK3R2 (123607407): phosphoinositide-3-kinase regulatory subunit alpha/beta/delta [K02649]
* PRKCA (123603949): classical protein kinase C alpha type [K02677; EC 2.7.11.13]
* HRAS (123602147): GTPase HRas [K02833]
* SOS1 (123581212): son of sevenless [K03099]
* SOS2 (123583804): son of sevenless [K03099]
* POLK (123606917): DNA polymerase kappa [K03511; EC 2.7.7.7]
* EGF (123593848): epidermal growth factor [K04357]
* EGFR (123606208): epidermal growth factor receptor [K04361; EC 2.7.10.1]
* GRB2 (123604564): growth factor receptor-bound protein 2 [K04364]
* BRAF (123606964): B-Raf proto-oncogene serine/threonine-protein kinase [K04365; EC 2.7.11.1]
* RAF1 (123605995): RAF proto-oncogene serine/threonine-protein kinase [K04366; EC 2.7.11.1]
* MAP2K1 (123582852): mitogen-activated protein kinase kinase 1 [K04368; EC 2.7.12.2]
* MAP2K2 (123605114): mitogen-activated protein kinase kinase 2 [K04369; EC 2.7.12.2]
* MAPK1 (123587689): mitogen-activated protein kinase 1/3 [K04371; EC 2.7.11.24]
* MAPK3 (123589819): mitogen-activated protein kinase 1/3 [K04371; EC 2.7.11.24]
* CASP9 (123597226): caspase 9 [K04399; EC 3.4.22.62]
* GADD45G (123593007): growth arrest and DNA-damage-inducible protein [K04402]
* GADD45A (123598041): growth arrest and DNA-damage-inducible protein [K04402]
* GADD45B (123605061): growth arrest and DNA-damage-inducible protein [K04402]
* STK4 (123580145): serine/threonine kinase 4 [K04411]
* TP53 (123604339): tumor protein p53 [K04451]
* AKT2 (123578945): RAC serine/threonine-protein kinase [K04456; EC 2.7.11.1]
* AKT1 (123584351): RAC serine/threonine-protein kinase [K04456; EC 2.7.11.1]
* AKT3 (123585219): RAC serine/threonine-protein kinase [K04456; EC 2.7.11.1]
* CCND1 (123602056): G1/S-specific cyclin-D1 [K04503]
* STAT3 (123603733): signal transducer and activator of transcription 3 [K04692]
* ERBB2 (123603596): (RefSeq) receptor tyrosine-protein kinase erbB-2 isoform X1 [K05083; EC 2.7.10.1]
* MET (123606743): proto-oncogene tyrosine-protein kinase Met [K05099; EC 2.7.10.1]
* ALK (123581285): (RefSeq) ALK tyrosine kinase receptor isoform X1 [K05119; EC 2.7.10.1]
* RET (123576794): proto-oncogene tyrosine-protein kinase Ret [K05126; EC 2.7.10.1]
* HGF (123606383): hepatocyte growth factor [K05460]
* PLCG2 (123577697): phosphatidylinositol phospholipase C, gamma-2 [K05859; EC 3.1.4.11]
* PDPK1 (123589772): 3-phosphoinositide dependent protein kinase-1 [K06276; EC 2.7.11.1]
* RB1 (123597328): retinoblastoma-associated protein [K06618]
* E2F3 (123607971): transcription factor E2F3 [K06620]
* 123593681: cyclin-dependent kinase inhibitor 2A [K06621]
* CDKN1A (123608290): cyclin-dependent kinase inhibitor 1A [K06625]
* KRAS (123591324): GTPase KRas [K07827]
* NRAS (123598503): GTPase NRas [K07828]
* RASSF5 (123586786): Ras association domain-containing protein 5 [K08015]
* RXRA (123593597): retinoid X receptor alpha [K08524]
* RXRB (123608225): retinoid X receptor beta [K08525]
* RXRG (123586346): retinoid X receptor gamma [K08526]
* RARB (123575705): retinoic acid receptor beta [K08528]
* TGFA (123580923): transforming growth factor, alpha [K08774]
* ARAF (123595376): A-Raf proto-oncogene serine/threonine-protein kinase [K08845; EC 2.7.11.1]
* E2F2 (123597367): transcription factor E2F2 [K09389]
* FOXO3 (123608824): forkhead box protein O3 [K09408]
* RASSF1 (123605659): Ras association domain-containing protein 1 [K09850]
* DDB2 (123601655): DNA damage-binding protein 2 [K10140]
* KIF5A (123590839): kinesin family member 5 (plus-end-directed kinesin ATPase) [K10396; EC 5.6.1.3]
* KIF5B (123591611): kinesin family member 5 (plus-end-directed kinesin ATPase) [K10396; EC 5.6.1.3]
* KIF5C (123598914): kinesin family member 5 (plus-end-directed kinesin ATPase) [K10396; EC 5.6.1.3]
* JAK3 (123607393): Janus kinase 3 [K11218; EC 2.7.10.2]
* 123603732: signal transducer and activator of transcription 5A [K11223]
* STAT5B (123603731): signal transducer and activator of transcription 5B [K11224]
* BAK1 (123608251): Bcl-2 homologous antagonist/killer [K14021]
* E2F1 (123580295): transcription factor E2F1 [K17454]
* PRKCB (123589468): classical protein kinase C beta type [K19662; EC 2.7.11.13]
* PRKCG (123578626): classical protein kinase C gamma type [K19663; EC 2.7.11.13]

The pathway described above: Non-small cell lung cancer - Leopardus geoffroyi (Geoffroy's cat)
KEGG pathway lgf05223
Class: Human Diseases > Cancer: specific types
